RIOK1 and RIOK2 in EGFR- and PI3K-mediated tumorigenesis
Sus scrofa pathway, WikiPathways WP3873
This pathway was inferred from Homo sapiens pathway WP3873.gpml (WP3873_r127936) with a 93.0% conversion rate.
Classified as: glioblastoma; cancer; altered stress response pathway; altered phosphatidylinositol 3-kinase-Akt signaling pathway; cancer pathway

This pathway is based on figure 7 from Read et al. When over-expressed the RIOK1 and RIOK2 proteins signal downstream of Akt to induce tumorigensis. RIOK2 also regulates signaling upstream of AKT through stimulation of the mTORC2 complex (indicated by red interactions). In the absence of RIOK1 and RIOK2 (indicated by blue interactions) the p53-dependent ribosomal stress checkpoint via RPL1 is induced.

How the pathway is wired (the order is not curated; it follows the arrows of the diagram):
1. PIK3CA leads to AKT1 (inhibited by PTEN)
2. EGFR leads to (AKT1, AKT2, AKT3)
3. (AKT1, AKT2, AKT3) leads to RIOK1:RIOK2 complex
4. (AKT1, AKT2, AKT3) inhibits FOXO3
5. RIOK1:RIOK2 complex leads to MTOR:RICTOR:MLST8:MAPKAP1 complex
6. RIOK1:RIOK2 complex leads to RPL11
7. RIOK1:RIOK2 complex leads to Tumorigenesis
8. MTOR:RICTOR:MLST8:MAPKAP1 complex leads to AKT1
9. RPL11 leads to TP53
10. TP53 leads to [Apoptosis]
11. FOXO3 inhibits Chemosensitivity ([Cell Cycle Arrest], [Apoptosis])

Members (15): PTEN, RIOK1, PIK3CA, AKT1, RPL11, FOXO3, RIOK2, EGFR, MTOR, TP53, AKT2, AKT3, RICTOR, MLST8, MAPKAP1

Linked pathways: Cell Cycle Arrest; Apoptosis
Diagram labels: L11 Ribosomal Stress Response
Notes on components:
- AKT1: AKT Not Specified
- AKT2: AKT Not Specified
- AKT3: AKT Not Specified
References:
- Read RD et al. (2013) A kinome-wide RNAi screen in Drosophila Glia reveals that the RIO kinases mediate cell proliferation and survival through TORC2-Akt signaling in glioblastoma. PLoS Genet. PMID 23459592